MapMan bin: Carbohydrate metabolism > mannose metabolism > phosphosugar phosphatase
Species: Triticum dicoccoides
Database: MapMan bin assignment (PLAZA 5.0)
Identifier: 3.6.4
Parent bin: Carbohydrate metabolism > mannose metabolism

Genes assigned to this bin (5):
TRIDC7AG002480, LOC119339144, TRIDC1AG032160, TRIDC4AG068130, LOC119334506
